Pathway: RNA degradation - Halobacillus shinanisalinarum
KEGG pathway hshi03018
Organism: Halobacillus shinanisalinarum (Prokaryotes > Bacteria > Bacilli > Halobacillus)
Projected from a reference pathway through KEGG orthologs, so not all of it need apply to this organism.
Class: Genetic Information Processing > Folding, sorting and degradation

Genes:
* eno (MUO14_05050): phosphopyruvate hydratase [K01689; EC 4.2.1.11]
* pnp (MUO14_23270): polyribonucleotide nucleotidyltransferase [K00962; EC 2.7.7.8]
* rnr (MUO14_04995): ribonuclease R [K12573; EC 3.1.13.1]
* MUO14_14750: DEAD/DEAH box helicase [K05592; EC 5.6.2.7]
* MUO14_19455: DEAD/DEAH box helicase [K05592; EC 5.6.2.7]
* MUO14_00965: ATP-dependent DNA helicase [K03654; EC 5.6.2.4]
* recQ (MUO14_09785): DNA helicase RecQ [K03654; EC 5.6.2.4]
* rho (MUO14_08620): transcription termination factor Rho [K03628]
* rny (MUO14_23400): ribonuclease Y [K18682; EC 3.1.-.-]
* rnjA (MUO14_21920): ribonuclease J1 [K12574; EC 3.1.-.-]
* pfkA (MUO14_03880): 6-phosphofructokinase [K00850; EC 2.7.1.11]
* dnaK (MUO14_01985): molecular chaperone DnaK [K04043]
* hfq (MUO14_23890): RNA chaperone Hfq [K03666]
